Epigenetic regulation of adipogenesis genes by MLL3 and MLL4 complexes

Organism: Caenorhabditis elegans
Source: Reactome R-CEL-9851695

Inferred computationally, by protein orthology, from the curated human pathway; names of forms and residue numbers follow that pathway's proteins.

Part of: Epigenetic regulation of gene expression by MLL3 and MLL4 complexes
Sub-pathways:
- MLL4 and MLL3 complexes regulate expression of PPARG target genes in adipogenesis and hepatic steatosis

Evidence (PubMed): 27157542, 29663555, 32601106, 24368734, 19047629, 27806304, 18372346, 30335158, 28067305, 29263365

Members (sub-pathways included) (5): abl-1, nhr-2, nhr-7, nhr-85, sex-1